# DNA damage response > DNA damage sensing and signalling > DNA damage checkpoint activation > 9-1-1 DNA damage sensor complex > component RAD9

Organism: Cenchrus purpureus
Source: MapMan bin assignment (PLAZA 5.0)

Genes assigned to this bin (3):
- GWHGAORA027518
- GWHGAORA027524
- GWHGAORA055930

Identifier: 14.1.3.2.1
Parent bin: DNA damage response > DNA damage sensing and signalling > DNA damage checkpoint activation > 9-1-1 DNA damage sensor complex
